Amino acid metabolism > biosynthesis > aspartate family > aspartate-derived amino acids > isoleucine > methionine gamma-lyase
Digitaria exilis, MapMan bin assignment (PLAZA 5.0)

Identifier: 4.1.2.2.8.2
Parent bin: Amino acid metabolism > biosynthesis > aspartate family > aspartate-derived amino acids > isoleucine

Genes assigned to this bin (4):
Dexi6A01G0008120, Dexi6B01G0006900, Dexi9A01G0018270, DexiUA01G0006520
